# Nutrient uptake > metal homeostasis > iron > long-distance iron transport > metal chelator nicotianamine transporter (TCR)

Organism: Triticum turgidum
Source: MapMan bin assignment (PLAZA 5.0)

Genes assigned to this bin (6):
TRITD1Av1G133310, TRITD1Bv1G127690, TRITD5Av1G098500, TRITD5Bv1G079210, TRITD6Av1G160570, TRITD6Bv1G147170

Identifier: 25.4.2.5.3
Parent bin: Nutrient uptake > metal homeostasis > iron > long-distance iron transport
